Isomerases: intramolecular oxidoreductases (EC 5.3) in the metabolic network rhea_METHJ of Methanospirillum hungatei JF-1 (strain ATCC 27890 / DSM 864 / NBRC 100397 / JF-1)

- 1-(5-phosphoribosyl)-5-[(5-phosphoribosylamino)methylideneamino]imidazole-4-carboxamide isomerase: 1-(5-phospho-beta-D-ribosyl)-5-[(5-phospho-beta-D-ribosylamino)methylideneamino]imidazole-4-carboxamide <=> 5-[(5-phospho-1-deoxy-D-ribulos-1-ylimino)methylamino]-1-(5-phospho-beta-D-ribosyl)imidazole-4-carboxamide [generic compartment 1]. Genes: hisA. EC 5.3.1.16
